# LOC105174708 targets (part 1 of 2)

Organism: Sesamum indicum
Source: PlantRegMap
Method: promoter scan with the factor's binding motif, no further support

Genes with the motif in their promoter (4416):
LOC105155198, LOC105155200, LOC105155202, LOC105155205, LOC105155217, LOC105155230, LOC105155250, LOC105155284, LOC105155293, LOC105155297, LOC105155321, LOC105155348, LOC105155359, LOC105155363, LOC105155386, LOC105155394, LOC105155396, LOC105155407, LOC105155408, LOC105155410, LOC105155424, LOC105155436, LOC105155451, LOC105155465, LOC105155471,
LOC105155474, LOC105155475, LOC105155483, LOC105155491, LOC105155493, LOC105155494, LOC105155501, LOC105155504, LOC105155509, LOC105155511, LOC105155515, LOC105155528, LOC105155535, LOC105155559, LOC105155564, LOC105155565, LOC105155566, LOC105155567, LOC105155569, LOC105155577, LOC105155580, LOC105155585, LOC105155607, LOC105155608, LOC105155613,
LOC105155623, LOC105155626, LOC105155627, LOC105155630, LOC105155645, LOC105155657, LOC105155664, LOC105155684, LOC105155688, LOC105155709, LOC105155712, LOC105155714, LOC105155724, LOC105155734, LOC105155737, LOC105155743, LOC105155747, LOC105155751, LOC105155771, LOC105155781, LOC105155784, LOC105155790, LOC105155800, LOC105155802, LOC105155804,
LOC105155812, LOC105155819, LOC105155822, LOC105155823, LOC105155826, LOC105155833, LOC105155836, LOC105155837, LOC105155841, LOC105155842, LOC105155850, LOC105155853, LOC105155870, LOC105155871, LOC105155884, LOC105155896, LOC105155914, LOC105155917, LOC105155920, LOC105155926, LOC105155933, LOC105155939, LOC105155949, LOC105155963, LOC105155968,
LOC105155971, LOC105155972, LOC105155973, LOC105155979, LOC105155985, LOC105155986, LOC105155996, LOC105155997, LOC105156021, LOC105156026, LOC105156027, LOC105156031, LOC105156033, LOC105156036, LOC105156043, LOC105156045, LOC105156047, LOC105156050, LOC105156057, LOC105156060, LOC105156061, LOC105156066, LOC105156067, LOC105156068, LOC105156076,
LOC105156081, LOC105156093, LOC105156095, LOC105156103, LOC105156104, LOC105156106, LOC105156108, LOC105156110, LOC105156115, LOC105156116, LOC105156118, LOC105156119, LOC105156120, LOC105156132, LOC105156144, LOC105156151, LOC105156159, LOC105156161, LOC105156165, LOC105156166, LOC105156174, LOC105156175, LOC105156183, LOC105156184, LOC105156186,
LOC105156195, LOC105156198, LOC105156199, LOC105156200, LOC105156204, LOC105156205, LOC105156206, LOC105156208, LOC105156210, LOC105156232, LOC105156234, LOC105156240, LOC105156244, LOC105156248, LOC105156254, LOC105156255, LOC105156258, LOC105156261, LOC105156266, LOC105156276, LOC105156277, LOC105156280, LOC105156281, LOC105156282, LOC105156285,
LOC105156293, LOC105156297, LOC105156301, LOC105156315, LOC105156322, LOC105156327, LOC105156337, LOC105156339, LOC105156343, LOC105156344, LOC105156346, LOC105156358, LOC105156372, LOC105156380, LOC105156381, LOC105156388, LOC105156396, LOC105156412, LOC105156419, LOC105156421, LOC105156422, LOC105156427, LOC105156428, LOC105156432, LOC105156433,
LOC105156438, LOC105156442, LOC105156446, LOC105156449, LOC105156458, LOC105156462, LOC105156467, LOC105156473, LOC105156477, LOC105156478, LOC105156482, LOC105156486, LOC105156488, LOC105156498, LOC105156500, LOC105156504, LOC105156508, LOC105156515, LOC105156525, LOC105156526, LOC105156527, LOC105156532, LOC105156534, LOC105156540, LOC105156546,
LOC105156548, LOC105156551, LOC105156560, LOC105156564, LOC105156572, LOC105156586, LOC105156589, LOC105156592, LOC105156603, LOC105156607, LOC105156624, LOC105156631, LOC105156637, LOC105156645, LOC105156647, LOC105156650, LOC105156655, LOC105156657, LOC105156665, LOC105156667, LOC105156680, LOC105156687, LOC105156689, LOC105156701, LOC105156706,
LOC105156708, LOC105156711, LOC105156724, LOC105156729, LOC105156734, LOC105156739, LOC105156742, LOC105156749, LOC105156756, LOC105156770, LOC105156774, LOC105156775, LOC105156791, LOC105156800, LOC105156802, LOC105156806, LOC105156807, LOC105156813, LOC105156815, LOC105156818, LOC105156822, LOC105156832, LOC105156833, LOC105156837, LOC105156841,
LOC105156846, LOC105156860, LOC105156864, LOC105156867, LOC105156888, LOC105156893, LOC105156897, LOC105156898, LOC105156909, LOC105156910, LOC105156912, LOC105156921, LOC105156922, LOC105156923, LOC105156925, LOC105156926, LOC105156932, LOC105156936, LOC105156941, LOC105156947, LOC105156962, LOC105156969, LOC105156973, LOC105156976, LOC105156984,
LOC105156989, LOC105156990, LOC105156993, LOC105156999, LOC105157004, LOC105157009, LOC105157011, LOC105157016, LOC105157017, LOC105157019, LOC105157020, LOC105157023, LOC105157040, LOC105157055, LOC105157058, LOC105157076, LOC105157084, LOC105157092, LOC105157097, LOC105157103, LOC105157108, LOC105157109, LOC105157112, LOC105157117, LOC105157129,
LOC105157132, LOC105157136, LOC105157138, LOC105157144, LOC105157153, LOC105157155, LOC105157165, LOC105157168, LOC105157170, LOC105157180, LOC105157183, LOC105157214, LOC105157215, LOC105157219, LOC105157223, LOC105157226, LOC105157253, LOC105157278, LOC105157279, LOC105157284, LOC105157292, LOC105157303, LOC105157316, LOC105157318, LOC105157330,
LOC105157346, LOC105157355, LOC105157356, LOC105157369, LOC105157376, LOC105157378, LOC105157379, LOC105157387, LOC105157389, LOC105157394, LOC105157426, LOC105157434, LOC105157450, LOC105157467, LOC105157483, LOC105157484, LOC105157496, LOC105157500, LOC105157502, LOC105157507, LOC105157514, LOC105157515, LOC105157524, LOC105157525, LOC105157528,
LOC105157534, LOC105157538, LOC105157543, LOC105157553, LOC105157561, LOC105157599, LOC105157601, LOC105157603, LOC105157604, LOC105157616, LOC105157630, LOC105157639, LOC105157647, LOC105157662, LOC105157663, LOC105157678, LOC105157680, LOC105157682, LOC105157683, LOC105157691, LOC105157693, LOC105157694, LOC105157698, LOC105157707, LOC105157719,
LOC105157726, LOC105157738, LOC105157742, LOC105157743, LOC105157768, LOC105157770, LOC105157775, LOC105157781, LOC105157787, LOC105157788, LOC105157804, LOC105157805, LOC105157818, LOC105157825, LOC105157826, LOC105157828, LOC105157830, LOC105157835, LOC105157838, LOC105157845, LOC105157849, LOC105157866, LOC105157867, LOC105157868, LOC105157872,
LOC105157876, LOC105157884, LOC105157886, LOC105157892, LOC105157893, LOC105157897, LOC105157900, LOC105157920, LOC105157921, LOC105157926, LOC105157927, LOC105157930, LOC105157933, LOC105157936, LOC105157937, LOC105157942, LOC105157951, LOC105157952, LOC105157957, LOC105157961, LOC105157963, LOC105157966, LOC105157967, LOC105157972, LOC105157985,
LOC105157988, LOC105157996, LOC105157997, LOC105157999, LOC105158001, LOC105158010, LOC105158019, LOC105158020, LOC105158021, LOC105158025, LOC105158040, LOC105158049, LOC105158053, LOC105158068, LOC105158070, LOC105158077, LOC105158086, LOC105158087, LOC105158098, LOC105158099, LOC105158102, LOC105158108, LOC105158150, LOC105158163, LOC105158171,
LOC105158183, LOC105158188, LOC105158206, LOC105158214, LOC105158216, LOC105158217, LOC105158222, LOC105158223, LOC105158232, LOC105158234, LOC105158235, LOC105158237, LOC105158239, LOC105158240, LOC105158242, LOC105158243, LOC105158244, LOC105158246, LOC105158259, LOC105158260, LOC105158267, LOC105158268, LOC105158280, LOC105158285, LOC105158287,
LOC105158291, LOC105158306, LOC105158313, LOC105158316, LOC105158317, LOC105158326, LOC105158328, LOC105158336, LOC105158340, LOC105158342, LOC105158345, LOC105158354, LOC105158375, LOC105158381, LOC105158384, LOC105158386, LOC105158390, LOC105158393, LOC105158401, LOC105158405, LOC105158421, LOC105158433, LOC105158434, LOC105158438, LOC105158455,
LOC105158458, LOC105158463, LOC105158464, LOC105158466, LOC105158467, LOC105158469, LOC105158478, LOC105158498, LOC105158501, LOC105158504, LOC105158505, LOC105158508, LOC105158510, LOC105158549, LOC105158550, LOC105158554, LOC105158557, LOC105158558, LOC105158559, LOC105158562, LOC105158564, LOC105158565, LOC105158566, LOC105158567, LOC105158568,
LOC105158573, LOC105158580, LOC105158588, LOC105158604, LOC105158609, LOC105158631, LOC105158635, LOC105158647, LOC105158648, LOC105158653, LOC105158655, LOC105158665, LOC105158669, LOC105158673, LOC105158682, LOC105158683, LOC105158694, LOC105158698, LOC105158702, LOC105158703, LOC105158705, LOC105158721, LOC105158729, LOC105158736, LOC105158738,
LOC105158741, LOC105158744, LOC105158752, LOC105158754, LOC105158761, LOC105158773, LOC105158776, LOC105158782, LOC105158791, LOC105158799, LOC105158809, LOC105158810, LOC105158813, LOC105158814, LOC105158815, LOC105158816, LOC105158823, LOC105158825, LOC105158830, LOC105158832, LOC105158834, LOC105158835, LOC105158840, LOC105158844, LOC105158850,
LOC105158852, LOC105158862, LOC105158873, LOC105158876, LOC105158881, LOC105158883, LOC105158897, LOC105158898, LOC105158900, LOC105158904, LOC105158913, LOC105158921, LOC105158928, LOC105158933, LOC105158934, LOC105158943, LOC105158945, LOC105158946, LOC105158947, LOC105158957, LOC105158962, LOC105158978, LOC105158986, LOC105158990, LOC105158991,
LOC105158992, LOC105158994, LOC105158995, LOC105159000, LOC105159021, LOC105159022, LOC105159031, LOC105159047, LOC105159049, LOC105159054, LOC105159070, LOC105159072, LOC105159079, LOC105159081, LOC105159082, LOC105159085, LOC105159093, LOC105159096, LOC105159099, LOC105159103, LOC105159105, LOC105159106, LOC105159108, LOC105159112, LOC105159119,
LOC105159123, LOC105159124, LOC105159125, LOC105159134, LOC105159139, LOC105159140, LOC105159148, LOC105159149, LOC105159151, LOC105159152, LOC105159156, LOC105159161, LOC105159163, LOC105159166, LOC105159178, LOC105159182, LOC105159186, LOC105159187, LOC105159190, LOC105159199, LOC105159219, LOC105159231, LOC105159232, LOC105159233, LOC105159235,
LOC105159241, LOC105159244, LOC105159254, LOC105159256, LOC105159258, LOC105159261, LOC105159264, LOC105159272, LOC105159293, LOC105159308, LOC105159317, LOC105159319, LOC105159320, LOC105159323, LOC105159325, LOC105159326, LOC105159328, LOC105159333, LOC105159341, LOC105159352, LOC105159358, LOC105159361, LOC105159363, LOC105159365, LOC105159367,
LOC105159375, LOC105159393, LOC105159395, LOC105159397, LOC105159404, LOC105159409, LOC105159411, LOC105159412, LOC105159418, LOC105159422, LOC105159428, LOC105159430, LOC105159433, LOC105159442, LOC105159443, LOC105159444, LOC105159460, LOC105159462, LOC105159468, LOC105159472, LOC105159473, LOC105159475, LOC105159486, LOC105159487, LOC105159489,
LOC105159490, LOC105159491, LOC105159492, LOC105159493, LOC105159494, LOC105159496, LOC105159498, LOC105159508, LOC105159509, LOC105159513, LOC105159514, LOC105159515, LOC105159516, LOC105159517, LOC105159519, LOC105159524, LOC105159525, LOC105159537, LOC105159559, LOC105159560, LOC105159563, LOC105159565, LOC105159575, LOC105159581, LOC105159588,
LOC105159598, LOC105159610, LOC105159623, LOC105159627, LOC105159628, LOC105159630, LOC105159633, LOC105159644, LOC105159649, LOC105159652, LOC105159653, LOC105159683, LOC105159684, LOC105159692, LOC105159694, LOC105159695, LOC105159703, LOC105159706, LOC105159707, LOC105159713, LOC105159714, LOC105159719, LOC105159721, LOC105159733, LOC105159734,
LOC105159739, LOC105159744, LOC105159746, LOC105159751, LOC105159753, LOC105159765, LOC105159766, LOC105159768, LOC105159770, LOC105159777, LOC105159791, LOC105159805, LOC105159806, LOC105159812, LOC105159820, LOC105159822, LOC105159827, LOC105159830, LOC105159836, LOC105159837, LOC105159846, LOC105159848, LOC105159850, LOC105159857, LOC105159871,
LOC105159874, LOC105159875, LOC105159881, LOC105159892, LOC105159893, LOC105159896, LOC105159897, LOC105159898, LOC105159911, LOC105159914, LOC105159919, LOC105159921, LOC105159934, LOC105159942, LOC105159954, LOC105159955, LOC105159957, LOC105159967, LOC105159968, LOC105159975, LOC105159981, LOC105159983, LOC105159984, LOC105159986, LOC105159991,
LOC105159995, LOC105159999, LOC105160000, LOC105160001, LOC105160002, LOC105160006, LOC105160007, LOC105160014, LOC105160015, LOC105160018, LOC105160022, LOC105160024, LOC105160031, LOC105160034, LOC105160035, LOC105160036, LOC105160039, LOC105160041, LOC105160045, LOC105160058, LOC105160071, LOC105160074, LOC105160089, LOC105160100, LOC105160102,
LOC105160118, LOC105160123, LOC105160140, LOC105160142, LOC105160149, LOC105160152, LOC105160161, LOC105160162, LOC105160165, LOC105160166, LOC105160168, LOC105160170, LOC105160171, LOC105160173, LOC105160180, LOC105160191, LOC105160193, LOC105160194, LOC105160195, LOC105160196, LOC105160204, LOC105160205, LOC105160212, LOC105160215, LOC105160217,
LOC105160224, LOC105160232, LOC105160235, LOC105160239, LOC105160240, LOC105160253, LOC105160255, LOC105160257, LOC105160262, LOC105160273, LOC105160286, LOC105160291, LOC105160295, LOC105160301, LOC105160322, LOC105160324, LOC105160325, LOC105160329, LOC105160331, LOC105160332, LOC105160356, LOC105160363, LOC105160364, LOC105160365, LOC105160374,
LOC105160393, LOC105160396, LOC105160397, LOC105160402, LOC105160404, LOC105160406, LOC105160412, LOC105160422, LOC105160470, LOC105160472, LOC105160475, LOC105160485, LOC105160493, LOC105160494, LOC105160503, LOC105160505, LOC105160512, LOC105160524, LOC105160528, LOC105160543, LOC105160545, LOC105160549, LOC105160550, LOC105160555, LOC105160558,
LOC105160560, LOC105160563, LOC105160566, LOC105160587, LOC105160588, LOC105160593, LOC105160595, LOC105160600, LOC105160602, LOC105160619, LOC105160623, LOC105160645, LOC105160651, LOC105160653, LOC105160654, LOC105160660, LOC105160670, LOC105160673, LOC105160677, LOC105160681, LOC105160682, LOC105160691, LOC105160696, LOC105160710, LOC105160712,
LOC105160713, LOC105160714, LOC105160725, LOC105160732, LOC105160733, LOC105160742, LOC105160768, LOC105160769, LOC105160770, LOC105160776, LOC105160779, LOC105160792, LOC105160795, LOC105160798, LOC105160811, LOC105160816, LOC105160822, LOC105160823, LOC105160827, LOC105160828, LOC105160829, LOC105160835, LOC105160836, LOC105160838, LOC105160840,
LOC105160851, LOC105160856, LOC105160857, LOC105160861, LOC105160876, LOC105160880, LOC105160885, LOC105160889, LOC105160895, LOC105160907, LOC105160913, LOC105160919, LOC105160920, LOC105160937, LOC105160939, LOC105160941, LOC105160954, LOC105160968, LOC105160981, LOC105160982, LOC105160985, LOC105160987, LOC105160991, LOC105160996, LOC105161000,
LOC105161003, LOC105161004, LOC105161015, LOC105161024, LOC105161029, LOC105161035, LOC105161039, LOC105161046, LOC105161047, LOC105161060, LOC105161075, LOC105161078, LOC105161087, LOC105161094, LOC105161103, LOC105161130, LOC105161140, LOC105161178, LOC105161179, LOC105161181, LOC105161197, LOC105161198, LOC105161202, LOC105161209, LOC105161216,
LOC105161239, LOC105161245, LOC105161250, LOC105161251, LOC105161253, LOC105161254, LOC105161261, LOC105161268, LOC105161273, LOC105161285, LOC105161298, LOC105161303, LOC105161313, LOC105161316, LOC105161320, LOC105161327, LOC105161328, LOC105161330, LOC105161346, LOC105161348, LOC105161360, LOC105161363, LOC105161367, LOC105161368, LOC105161378,
LOC105161379, LOC105161384, LOC105161385, LOC105161389, LOC105161398, LOC105161402, LOC105161403, LOC105161404, LOC105161406, LOC105161407, LOC105161413, LOC105161418, LOC105161430, LOC105161435, LOC105161441, LOC105161443, LOC105161445, LOC105161449, LOC105161451, LOC105161452, LOC105161463, LOC105161464, LOC105161471, LOC105161486, LOC105161505,
LOC105161520, LOC105161524, LOC105161547, LOC105161548, LOC105161549, LOC105161553, LOC105161557, LOC105161560, LOC105161563, LOC105161567, LOC105161571, LOC105161573, LOC105161579, LOC105161583, LOC105161586, LOC105161590, LOC105161600, LOC105161608, LOC105161613, LOC105161615, LOC105161623, LOC105161625, LOC105161626, LOC105161627, LOC105161631,
LOC105161636, LOC105161641, LOC105161649, LOC105161650, LOC105161659, LOC105161669, LOC105161670, LOC105161671, LOC105161680, LOC105161683, LOC105161684, LOC105161692, LOC105161699, LOC105161701, LOC105161703, LOC105161705, LOC105161707, LOC105161710, LOC105161712, LOC105161716, LOC105161718, LOC105161720, LOC105161721, LOC105161726, LOC105161735,
LOC105161740, LOC105161743, LOC105161757, LOC105161758, LOC105161760, LOC105161775, LOC105161776, LOC105161777, LOC105161789, LOC105161795, LOC105161801, LOC105161802, LOC105161812, LOC105161814, LOC105161816, LOC105161824, LOC105161830, LOC105161844, LOC105161850, LOC105161852, LOC105161855, LOC105161862, LOC105161872, LOC105161874, LOC105161884,
LOC105161887, LOC105161889, LOC105161894, LOC105161898, LOC105161912, LOC105161916, LOC105161932, LOC105161942, LOC105161949, LOC105161964, LOC105161966, LOC105161968, LOC105161969, LOC105161973, LOC105161983, LOC105161984, LOC105162002, LOC105162016, LOC105162018, LOC105162023, LOC105162026, LOC105162035, LOC105162036, LOC105162043, LOC105162044,
LOC105162046, LOC105162059, LOC105162077, LOC105162095, LOC105162103, LOC105162112, LOC105162120, LOC105162136, LOC105162138, LOC105162147, LOC105162148, LOC105162161, LOC105162163, LOC105162166, LOC105162180, LOC105162188, LOC105162189, LOC105162195, LOC105162196, LOC105162197, LOC105162207, LOC105162209, LOC105162213, LOC105162214, LOC105162236,
LOC105162238, LOC105162239, LOC105162241, LOC105162242, LOC105162243, LOC105162251, LOC105162255, LOC105162263, LOC105162287, LOC105162294, LOC105162297, LOC105162302, LOC105162315, LOC105162335, LOC105162352, LOC105162354, LOC105162357, LOC105162358, LOC105162363, LOC105162365, LOC105162369, LOC105162370, LOC105162375, LOC105162376, LOC105162382,
LOC105162391, LOC105162396, LOC105162407, LOC105162415, LOC105162423, LOC105162433, LOC105162441, LOC105162447, LOC105162451, LOC105162459, LOC105162465, LOC105162473, LOC105162475, LOC105162478, LOC105162492, LOC105162505, LOC105162506, LOC105162522, LOC105162535, LOC105162536, LOC105162537, LOC105162538, LOC105162541, LOC105162542, LOC105162547,
LOC105162562, LOC105162568, LOC105162580, LOC105162581, LOC105162589, LOC105162590, LOC105162600, LOC105162621, LOC105162622, LOC105162627, LOC105162629, LOC105162633, LOC105162640, LOC105162644, LOC105162645, LOC105162653, LOC105162657, LOC105162674, LOC105162681, LOC105162692, LOC105162695, LOC105162697, LOC105162704, LOC105162705, LOC105162706,
LOC105162710, LOC105162717, LOC105162720, LOC105162722, LOC105162727, LOC105162739, LOC105162743, LOC105162744, LOC105162776, LOC105162779, LOC105162791, LOC105162795, LOC105162802, LOC105162810, LOC105162811, LOC105162822, LOC105162830, LOC105162834, LOC105162835, LOC105162837, LOC105162840, LOC105162841, LOC105162843, LOC105162844, LOC105162845,
LOC105162865, LOC105162874, LOC105162884, LOC105162887, LOC105162891, LOC105162895, LOC105162896, LOC105162902, LOC105162916, LOC105162922, LOC105162923, LOC105162940, LOC105162942, LOC105162947, LOC105162949, LOC105162956, LOC105162958, LOC105162966, LOC105162974, LOC105162976, LOC105162978, LOC105162993, LOC105162995, LOC105163003, LOC105163005,
LOC105163006, LOC105163007, LOC105163008, LOC105163011, LOC105163014, LOC105163027, LOC105163029, LOC105163031, LOC105163036, LOC105163037, LOC105163040, LOC105163041, LOC105163042, LOC105163048, LOC105163049, LOC105163056, LOC105163074, LOC105163079, LOC105163087, LOC105163089, LOC105163097, LOC105163099, LOC105163101, LOC105163107, LOC105163113,
LOC105163116, LOC105163119, LOC105163122, LOC105163126, LOC105163136, LOC105163141, LOC105163143, LOC105163144, LOC105163145, LOC105163157, LOC105163160, LOC105163166, LOC105163171, LOC105163173, LOC105163174, LOC105163175, LOC105163176, LOC105163181, LOC105163191, LOC105163196, LOC105163197, LOC105163202, LOC105163207, LOC105163230, LOC105163233,
LOC105163234, LOC105163235, LOC105163251, LOC105163269, LOC105163274, LOC105163276, LOC105163279, LOC105163282, LOC105163287, LOC105163294, LOC105163295, LOC105163297, LOC105163302, LOC105163308, LOC105163312, LOC105163314, LOC105163320, LOC105163321, LOC105163323, LOC105163326, LOC105163327, LOC105163337, LOC105163348, LOC105163349, LOC105163354,
LOC105163372, LOC105163392, LOC105163407, LOC105163408, LOC105163410, LOC105163417, LOC105163418, LOC105163430, LOC105163434, LOC105163436, LOC105163437, LOC105163438, LOC105163442, LOC105163443, LOC105163445, LOC105163450, LOC105163451, LOC105163455, LOC105163461, LOC105163464, LOC105163468, LOC105163473, LOC105163480, LOC105163481, LOC105163484,
LOC105163485, LOC105163490, LOC105163494, LOC105163495, LOC105163497, LOC105163498, LOC105163499, LOC105163508, LOC105163509, LOC105163511, LOC105163513, LOC105163514, LOC105163521, LOC105163530, LOC105163531, LOC105163536, LOC105163542, LOC105163557, LOC105163559, LOC105163560, LOC105163564, LOC105163567, LOC105163580, LOC105163585, LOC105163589,
LOC105163591, LOC105163594, LOC105163595, LOC105163607, LOC105163611, LOC105163626, LOC105163628, LOC105163632, LOC105163637, LOC105163640, LOC105163641, LOC105163648, LOC105163654, LOC105163656, LOC105163659, LOC105163668, LOC105163670, LOC105163675, LOC105163690, LOC105163693, LOC105163697, LOC105163701, LOC105163715, LOC105163717, LOC105163720,
LOC105163721, LOC105163723, LOC105163726, LOC105163737, LOC105163744, LOC105163748, LOC105163751, LOC105163753, LOC105163757, LOC105163769, LOC105163773, LOC105163778, LOC105163788, LOC105163789, LOC105163790, LOC105163791, LOC105163793, LOC105163805, LOC105163806, LOC105163819, LOC105163820, LOC105163832, LOC105163834, LOC105163838, LOC105163840,
LOC105163845, LOC105163846, LOC105163850, LOC105163856, LOC105163859, LOC105163861, LOC105163872, LOC105163879, LOC105163885, LOC105163888, LOC105163889, LOC105163895, LOC105163901, LOC105163910, LOC105163913, LOC105163921, LOC105163922, LOC105163927, LOC105163936, LOC105163942, LOC105163943, LOC105163952, LOC105163957, LOC105163961, LOC105163986,
LOC105163993, LOC105163994, LOC105163998, LOC105164009, LOC105164014, LOC105164025, LOC105164035, LOC105164040, LOC105164049, LOC105164054, LOC105164058, LOC105164067, LOC105164068, LOC105164076, LOC105164077, LOC105164087, LOC105164089, LOC105164090, LOC105164098, LOC105164099, LOC105164100, LOC105164103, LOC105164104, LOC105164111, LOC105164112,
LOC105164116, LOC105164119, LOC105164124, LOC105164126, LOC105164132, LOC105164143, LOC105164151, LOC105164164, LOC105164168, LOC105164179, LOC105164184, LOC105164191, LOC105164208, LOC105164211, LOC105164212, LOC105164261, LOC105164263, LOC105164265, LOC105164267, LOC105164268, LOC105164277, LOC105164284, LOC105164287, LOC105164289, LOC105164291,
LOC105164292, LOC105164295, LOC105164298, LOC105164309, LOC105164316, LOC105164325, LOC105164329, LOC105164335, LOC105164337, LOC105164342, LOC105164350, LOC105164351, LOC105164355, LOC105164356, LOC105164358, LOC105164372, LOC105164386, LOC105164391, LOC105164399, LOC105164402, LOC105164415, LOC105164424, LOC105164430, LOC105164431, LOC105164458,
LOC105164461, LOC105164477, LOC105164481, LOC105164482, LOC105164497, LOC105164502, LOC105164509, LOC105164531, LOC105164536, LOC105164543, LOC105164546, LOC105164557, LOC105164563, LOC105164564, LOC105164565, LOC105164572, LOC105164573, LOC105164582, LOC105164585, LOC105164588, LOC105164590, LOC105164592, LOC105164598, LOC105164611, LOC105164631,
LOC105164634, LOC105164646, LOC105164652, LOC105164654, LOC105164656, LOC105164660, LOC105164666, LOC105164667, LOC105164671, LOC105164675, LOC105164679, LOC105164680, LOC105164684, LOC105164696, LOC105164698, LOC105164699, LOC105164705, LOC105164707, LOC105164711, LOC105164712, LOC105164721, LOC105164729, LOC105164733, LOC105164738, LOC105164739,
LOC105164743, LOC105164744, LOC105164747, LOC105164750, LOC105164753, LOC105164755, LOC105164759, LOC105164761, LOC105164767, LOC105164781, LOC105164783, LOC105164785, LOC105164793, LOC105164805, LOC105164806, LOC105164810, LOC105164813, LOC105164817, LOC105164824, LOC105164830, LOC105164833, LOC105164835, LOC105164836, LOC105164839, LOC105164840,
LOC105164848, LOC105164853, LOC105164855, LOC105164859, LOC105164861, LOC105164862, LOC105164869, LOC105164870, LOC105164872, LOC105164878, LOC105164886, LOC105164888, LOC105164891, LOC105164896, LOC105164897, LOC105164899, LOC105164910, LOC105164915, LOC105164918, LOC105164925, LOC105164926, LOC105164927, LOC105164930, LOC105164931, LOC105164932,
LOC105164934, LOC105164937, LOC105164939, LOC105164947, LOC105164957, LOC105164959, LOC105164960, LOC105164966, LOC105164967, LOC105164970, LOC105164978, LOC105164984, LOC105164985, LOC105164995, LOC105165009, LOC105165016, LOC105165026, LOC105165027, LOC105165028, LOC105165032, LOC105165059, LOC105165074, LOC105165075, LOC105165078, LOC105165090,
LOC105165091, LOC105165110, LOC105165112, LOC105165115, LOC105165116, LOC105165126, LOC105165141, LOC105165142, LOC105165143, LOC105165144, LOC105165155, LOC105165156, LOC105165164, LOC105165166, LOC105165179, LOC105165181, LOC105165182, LOC105165187, LOC105165188, LOC105165189, LOC105165190, LOC105165196, LOC105165203, LOC105165209, LOC105165212,
LOC105165229, LOC105165230, LOC105165235, LOC105165246, LOC105165249, LOC105165259, LOC105165263, LOC105165267, LOC105165283, LOC105165288, LOC105165296, LOC105165307, LOC105165310, LOC105165311, LOC105165314, LOC105165316, LOC105165317, LOC105165326, LOC105165335, LOC105165356, LOC105165359, LOC105165361, LOC105165369, LOC105165377, LOC105165382,
LOC105165389, LOC105165393, LOC105165397, LOC105165399, LOC105165410, LOC105165411, LOC105165412, LOC105165418, LOC105165420, LOC105165424, LOC105165428, LOC105165432, LOC105165433, LOC105165441, LOC105165449, LOC105165459, LOC105165463, LOC105165464, LOC105165471, LOC105165483, LOC105165486, LOC105165487, LOC105165495, LOC105165496, LOC105165503,
LOC105165511, LOC105165513, LOC105165521, LOC105165549, LOC105165558, LOC105165568, LOC105165572, LOC105165578, LOC105165582, LOC105165583, LOC105165585, LOC105165593, LOC105165595, LOC105165603, LOC105165608, LOC105165609, LOC105165619, LOC105165629, LOC105165631, LOC105165632, LOC105165636, LOC105165638, LOC105165643, LOC105165653, LOC105165654,
LOC105165664, LOC105165672, LOC105165678, LOC105165684, LOC105165685, LOC105165689, LOC105165691, LOC105165708, LOC105165712, LOC105165714, LOC105165721, LOC105165723, LOC105165746, LOC105165748, LOC105165749, LOC105165754, LOC105165760, LOC105165769, LOC105165775, LOC105165778, LOC105165779, LOC105165780, LOC105165783, LOC105165787, LOC105165793,
LOC105165797, LOC105165805, LOC105165819, LOC105165822, LOC105165827, LOC105165830, LOC105165850, LOC105165864, LOC105165868, LOC105165885, LOC105165890, LOC105165906, LOC105165908, LOC105165910, LOC105165939, LOC105165941, LOC105165945, LOC105165950, LOC105165976, LOC105165981, LOC105166008, LOC105166009, LOC105166014, LOC105166015, LOC105166021,
LOC105166022, LOC105166034, LOC105166047, LOC105166052, LOC105166073, LOC105166077, LOC105166078, LOC105166079, LOC105166080, LOC105166081, LOC105166090, LOC105166098, LOC105166107, LOC105166110, LOC105166115, LOC105166117, LOC105166131, LOC105166133, LOC105166137, LOC105166140, LOC105166143, LOC105166151, LOC105166156, LOC105166157, LOC105166171,
LOC105166173, LOC105166190, LOC105166195, LOC105166197, LOC105166204, LOC105166219, LOC105166223, LOC105166243, LOC105166254, LOC105166257, LOC105166262, LOC105166266, LOC105166267, LOC105166268, LOC105166269, LOC105166272, LOC105166274, LOC105166284, LOC105166290, LOC105166293, LOC105166298, LOC105166326, LOC105166328, LOC105166334, LOC105166339,
LOC105166349, LOC105166364, LOC105166367, LOC105166368, LOC105166379, LOC105166397, LOC105166398, LOC105166400, LOC105166404, LOC105166405, LOC105166409, LOC105166413, LOC105166417, LOC105166423, LOC105166424, LOC105166431, LOC105166434, LOC105166439, LOC105166441, LOC105166442, LOC105166444, LOC105166445, LOC105166456, LOC105166457, LOC105166464,
LOC105166465, LOC105166471, LOC105166472, LOC105166480, LOC105166488, LOC105166494, LOC105166500, LOC105166512, LOC105166520, LOC105166524, LOC105166527, LOC105166534, LOC105166535, LOC105166544, LOC105166545, LOC105166552, LOC105166570, LOC105166572, LOC105166584, LOC105166588, LOC105166590, LOC105166594, LOC105166596, LOC105166598, LOC105166605,
LOC105166608, LOC105166619, LOC105166622, LOC105166626, LOC105166633, LOC105166635, LOC105166638, LOC105166643, LOC105166652, LOC105166655, LOC105166660, LOC105166663, LOC105166670, LOC105166671, LOC105166689, LOC105166693, LOC105166697, LOC105166706, LOC105166713, LOC105166716, LOC105166718, LOC105166721, LOC105166722, LOC105166723, LOC105166725,
LOC105166729, LOC105166740, LOC105166748, LOC105166752, LOC105166755, LOC105166756, LOC105166763, LOC105166766, LOC105166769, LOC105166773, LOC105166776, LOC105166779, LOC105166781, LOC105166797, LOC105166803, LOC105166804, LOC105166809, LOC105166818, LOC105166820, LOC105166830, LOC105166831, LOC105166838, LOC105166839, LOC105166840, LOC105166844,
LOC105166860, LOC105166861, LOC105166868, LOC105166869, LOC105166876, LOC105166879, LOC105166882, LOC105166886, LOC105166889, LOC105166895, LOC105166897, LOC105166904, LOC105166908, LOC105166911, LOC105166913, LOC105166923, LOC105166924, LOC105166932, LOC105166933, LOC105166952, LOC105166956, LOC105166965, LOC105166967, LOC105166968, LOC105166974,
LOC105166975, LOC105166977, LOC105166983, LOC105166985, LOC105166990, LOC105166992, LOC105166994, LOC105167004, LOC105167019, LOC105167020, LOC105167023, LOC105167025, LOC105167044, LOC105167054, LOC105167063, LOC105167068, LOC105167069, LOC105167071, LOC105167076, LOC105167087, LOC105167092, LOC105167106, LOC105167110, LOC105167112, LOC105167114,
LOC105167121, LOC105167122, LOC105167132, LOC105167135, LOC105167137, LOC105167138, LOC105167141, LOC105167144, LOC105167145, LOC105167146, LOC105167148, LOC105167151, LOC105167152, LOC105167161, LOC105167162, LOC105167164, LOC105167177, LOC105167178, LOC105167179, LOC105167180, LOC105167182, LOC105167186, LOC105167188, LOC105167194, LOC105167195,
LOC105167197, LOC105167210, LOC105167214, LOC105167215, LOC105167235, LOC105167236, LOC105167242, LOC105167247, LOC105167248, LOC105167253, LOC105167256, LOC105167260, LOC105167269, LOC105167274, LOC105167285, LOC105167288, LOC105167305, LOC105167312, LOC105167314, LOC105167331, LOC105167332, LOC105167333, LOC105167339, LOC105167345, LOC105167353,
LOC105167354, LOC105167358, LOC105167362, LOC105167368, LOC105167369, LOC105167370, LOC105167372, LOC105167373, LOC105167382, LOC105167387, LOC105167388, LOC105167400, LOC105167408, LOC105167410, LOC105167414, LOC105167415, LOC105167416, LOC105167421, LOC105167422, LOC105167425, LOC105167430, LOC105167437, LOC105167438, LOC105167439, LOC105167446,
LOC105167449, LOC105167452, LOC105167458, LOC105167474, LOC105167482, LOC105167495, LOC105167501, LOC105167513, LOC105167514, LOC105167516, LOC105167517, LOC105167536, LOC105167540, LOC105167541, LOC105167543, LOC105167552, LOC105167560, LOC105167562, LOC105167575, LOC105167576, LOC105167585, LOC105167592, LOC105167609, LOC105167612, LOC105167615,
LOC105167617, LOC105167622, LOC105167624, LOC105167625, LOC105167632, LOC105167634, LOC105167644, LOC105167654, LOC105167656, LOC105167680, LOC105167690, LOC105167700, LOC105167702, LOC105167704, LOC105167707, LOC105167714, LOC105167715, LOC105167746, LOC105167747, LOC105167755, LOC105167756, LOC105167757, LOC105167759, LOC105167762, LOC105167763

Product: Dof-type zinc finger DNA-binding family protein
